# Glutathione metabolism - Antrostomus carolinensis (chuck-will's-widow)
KEGG pathway acar00480
Organism: Antrostomus carolinensis (chuck-will's-widow) (Eukaryotes > Animals > Birds > other Neoaves)
Derived from the reference map by orthology, which does not show that the pathway is active here.
Only part of this genome's gene assignments is listed here.
Class: Metabolism > Metabolism of other amino acids

Glutathione biosynthesis, glutamate => glutathione (module M00118, complete in this genome):
1. L-Glutamate => gamma-L-Glutamyl-L-cysteine. ATP + L-Glutamate + L-Cysteine <=> ADP + Orthophosphate + gamma-L-Glutamyl-L-cysteine (R00894, EC 6.3.2.2). Catalysed by glutamate---cysteine ligase catalytic subunit: GCLC (104527062); glutamate---cysteine ligase regulatory subunit: GCLM (104519311).
2. gamma-L-Glutamyl-L-cysteine => Glutathione. ATP + gamma-L-Glutamyl-L-cysteine + Glycine <=> ADP + Orthophosphate + Glutathione (R00497, EC 6.3.2.3). Catalysed by glutathione synthase: GSS (104525885).

Further reactions:
gamma-L-Glutamyl-L-cysteine => L-Cysteine + 5-Oxoproline. gamma-L-Glutamyl-L-cysteine <=> 5-Oxoproline + L-Cysteine (R02743, EC 4.3.2.9). Catalysed by gamma-glutamylcyclotransferase: GGCT (104519605).
Glutathione => Glutathione disulfide. Hydrogen peroxide + 2 Glutathione <=> Glutathione disulfide + 2 H2O (R00274, EC 1.11.1.9). Catalysed by glutathione peroxidase: 104519701, GPX7 (104520953), GPX8 (104533105).
Glutathione => Cys-Gly + L-Glutamate. Glutathione + H2O <=> Cys-Gly + L-Glutamate (R00494, EC 3.4.19.13). Catalysed by gamma-glutamyltranspeptidase / glutathione hydrolase: GGT7 (104518237); gamma-glutamyltranspeptidase / glutathione hydrolase / leukotriene-C4 hydrolase: GGT5 (104517751), GGT1 (104521322).
Cys-Gly => Glycine + L-Cysteine. Cys-Gly + H2O <=> L-Cysteine + Glycine (R00899, EC 3.4.11.1). Catalysed by cytosol aminopeptidase: LAP3 (104532254).
Glutathione + L-Amino acid => (5-L-Glutamyl)-L-amino acid + Cys-Gly. Glutathione + L-Amino acid <=> Cys-Gly + (5-L-Glutamyl)-L-amino acid (R01262, EC 2.3.2.2). Catalysed by gamma-glutamyltranspeptidase / glutathione hydrolase: GGT7; gamma-glutamyltranspeptidase / glutathione hydrolase / leukotriene-C4 hydrolase: GGT5, GGT1.
(5-L-Glutamyl)-L-amino acid <=> 5-Oxoproline + L-Amino acid (R03749, EC 4.3.2.9). Catalysed by gamma-glutamylcyclotransferase: GGCT.
Glutathione => Glutathione disulfide. Insulin + 2 Glutathione <=> Reduced insulin + Glutathione disulfide (R02824, EC 1.8.4.2). Catalysed by protein-disulfide reductase (glutathione): TXNDC12 (104519640).
RX + Glutathione => R-S-Glutathione. RX + Glutathione <=> Halide + R-S-Glutathione (R03522, EC 2.5.1.18). Catalysed by glutathione S-transferase: 104517960, 104518234, GSTO1 (104518645), 104519191, 104519211, 104521143, MGST2 (104527664), 104527683, MGST3 (104528702), 104528934, 104528935; prostaglandin-H2 D-isomerase / glutathione transferase: HPGDS (104528555); glutathione S-transferase kappa 1: GSTK1 (104528509); glutathione transferase: LANCL1 (104528635).
R-S-Glutathione => R-S-Cysteinylglycine + L-Glutamate. R-S-Glutathione + H2O <=> R-S-Cysteinylglycine + L-Glutamate (R03916, EC 2.3.2.2). Catalysed by gamma-glutamyltranspeptidase / glutathione hydrolase: GGT7; gamma-glutamyltranspeptidase / glutathione hydrolase / leukotriene-C4 hydrolase: GGT5, GGT1.
R-S-Cysteinylglycine => S-Substituted L-cysteine + Glycine. R-S-Cysteinylglycine + H2O <=> S-Substituted L-cysteine + Glycine (R04951, EC 3.4.11.1). Catalysed by cytosol aminopeptidase: LAP3.
Glutathione => Glutathione disulfide. Protein dithiol + Glutathione disulfide <=> Protein disulfide + 2 Glutathione (R03915, EC 1.8.4.2). Catalysed by protein-disulfide reductase (glutathione): TXNDC12.
Glutathione <=> Cys-Gly + 5-Oxoproline (R11861, EC 4.3.2.7). Catalysed by glutathione-specific gamma-glutamylcyclotransferase: CHAC2 (104517550), CHAC1 (104523327).
Glutathione => Glutathione disulfide. 2 Glutathione + ROOH <=> Glutathione disulfide + H2O + ROH (R12578, EC 1.11.1.27). Catalysed by peroxiredoxin 6: PRDX6 (104520132).
Spermidine => Spermine. S-Adenosylmethioninamine + Spermidine <=> 5'-Methylthioadenosine + Spermine (R02869, EC 2.5.1.22). Catalysed by spermine synthase: SMS (104524711).
Tryparedoxin => Tryparedoxin disulfide. 2'-Deoxyribonucleoside diphosphate + Tryparedoxin disulfide + H2O <=> Ribonucleoside diphosphate + Tryparedoxin (R08363, EC 1.17.4.1). Catalysed by ribonucleoside-diphosphate reductase subunit M1: RRM1 (104517652); ribonucleoside-diphosphate reductase subunit M2: RRM2B (104523258), 104525818.
Trypanothione => Trypanothione disulfide. 2'-Deoxyribonucleoside diphosphate + Trypanothione disulfide + H2O <=> Ribonucleoside diphosphate + Trypanothione (R08364, EC 1.17.4.1). Catalysed by ribonucleoside-diphosphate reductase subunit M1: RRM1; ribonucleoside-diphosphate reductase subunit M2: RRM2B, 104525818.
NADP+ => NADPH. Isocitrate + NADP+ <=> 2-Oxoglutarate + CO2 + NADPH + H+ (R00267, EC 1.1.1.42). Catalysed by isocitrate dehydrogenase: IDH1 (104525522).
NADP+ => NADPH. 6-Phospho-D-gluconate + NADP+ <=> D-Ribulose 5-phosphate + CO2 + NADPH + H+ (R01528, EC 1.1.1.44). Catalysed by 6-phosphogluconate dehydrogenase: PGD (104518336).
L-Ornithine => Putrescine. L-Ornithine <=> Putrescine + CO2 (R00670, EC 4.1.1.17). Catalysed by ornithine decarboxylase: ODC1 (104518810).
Putrescine => Spermidine. S-Adenosylmethioninamine + Putrescine <=> 5'-Methylthioadenosine + Spermidine (R01920, EC 2.5.1.16). Catalysed by spermidine synthase: SRM (104524210).
Cadaverine => Aminopropylcadaverine. S-Adenosylmethioninamine + Cadaverine <=> 5'-Methylthioadenosine + Aminopropylcadaverine (R08359, EC 2.5.1.16). Catalysed by spermidine synthase: SRM.

Modules complete in this genome:
Glutathione biosynthesis, glutamate => glutathione (M00118)
